# Glycosphingolipid biosynthesis - lacto and neolacto series - Abrus precatorius (Indian licorice)
KEGG pathway aprc00601
Organism: Abrus precatorius (Indian licorice) (Eukaryotes > Plants > Eudicots > Pea family)
The steps and any description are KEGG's general ones. This genome's genes are matched to them by orthology.
Class: Metabolism > Glycan biosynthesis and metabolism

## Reactions
Paragloboside => IV4Gala-nLc4-Cer. UDP-D-galactose + Paragloboside <=> UDP + IV4Gala-nLc4-Cer (R11375, EC 2.4.1.228). Catalysed by lactosylceramide 4-alpha-galactosyltransferase: 113850181, 113852071, 113862429.
